Organism: Oryza longistaminata

Inferred computationally, by protein orthology, from the curated rice pathway; names of forms and residue numbers follow that pathway's proteins.

Steps (the source gives no order; links and order are inferred where one step's product is used by another):

Step 1: Nuclear uptake of JAZ
Reaction: JAZ [cytosol] -> JAZ [nucleoplasm]
Where:
  JAZ = any of KN543694.1_FG001, KN538702.1_FG113, KN540055.1_FG001, Homologues of JAZ (Os03g0734900), AMDW01040484.1_FG001, KN539359.1_FG009, KN539688.1_FG001, KN539300.1_FG003, KN538933.1_FG012
  Homologues of JAZ (Os03g0734900) = any of AMDW01040699.1_FG001, KN539195.1_FG013
Followed by: step 2, step 8

Step 2: JAZ binds MYC like
Reaction: JAZ + KN539047.1_FG010 -> JAZ/MYC complex
Compartment: nucleoplasm
Where:
  JAZ/MYC complex = complex of JAZ, KN539047.1_FG010
Followed by: step 3, step 7

Step 3: JAZ/MYC binds NINJA
Reaction: JAZ/MYC complex + NINJA -> JAZ/MYC/NINJA complex
Compartment: nucleoplasm
Where:
  NINJA = any of KN539113.1_FG003, KN539800.1_FG007, KN538895.1_FG009
  JAZ/MYC/NINJA complex = complex of JAZ/MYC complex, NINJA
Followed by: step 4

Step 4: JAZ/MYC/NINJA binds TPL
Reaction: JAZ/MYC/NINJA complex + TPL -> JAZ/MYC/NINJA/TPL complex
Compartment: nucleoplasm
Where:
  TPL = any of KN539352.1_FG006, KN538681.1_FG229
  JAZ/MYC/NINJA/TPL complex = complex of JAZ/MYC/NINJA complex, TPL
Followed by: step 5

Step 5: JAZ/MYC/NINJA/TPL binds HDA19
Reaction: JAZ/MYC/NINJA/TPL complex + KN538947.1_FG014 -> JAZ/MYC/NINJA/TPL - HDA19
Compartment: nucleoplasm
Where:
  JAZ/MYC/NINJA/TPL - HDA19 = complex of JAZ/MYC/NINJA/TPL complex, KN538947.1_FG014
Followed by: step 6

Step 6: MYC induced transcription of JA induced genes
Reaction: KN539047.1_FG010 -> MYC induced transcription
Compartment: nucleoplasm
Inhibited by: JAZ/MYC/NINJA/TPL - HDA19

Step 7: Transcription of OsOPR
Reaction: KN540225.1_FG004 -> Transcription of OsOPR
Compartment: nucleoplasm
Positive regulators: KN539047.1_FG010
Inhibited by: JAZ/MYC complex

Step 8: SLR1 (Os03g0707600) [cytosol] Transcription repression by SLR1 [nucleoplasm]
Reaction: KN538973.1_FG004 [cytosol] -> Transcription repression by SLR1 [nucleoplasm]
Inhibited by: JAZ [nucleoplasm]

Step 9: Jasmonate conjugation
Reaction: (-)-jasmonate + ATP + L-Ile -> Jasmonyl-isoleucine + AMP + PPi
Compartment: cytosol
Catalysed by: Jasmonyl-isoleucine synthetase, ligase activity, forming carbon-nitrogen bonds (EC 6.3)
Where:
  L-Ile = L-isoleucine zwitterion
  Jasmonyl-isoleucine = (-)-Jasmonoyl-L-isoleucine
  Jasmonyl-isoleucine synthetase = any of KN538689.1_FG022, Homologues of JAR1 (Os05g0586200), KN538683.1_FG112
  Homologues of JAR1 (Os05g0586200) = any of AMDW01040900.1_FG001, KN538725.1_FG108
Followed by: step 10

Step 10: COI1 binds JA-Ile conjugate
Reaction: COI1 [cytosol] + Jasmonyl-isoleucine [cytosol] -> COI1 bound to JA-Ile [cytoplasm]
Where:
  COI1 = any of KN538690.1_FG125, KN538688.1_FG048, KN538910.1_FG010
  COI1 bound to JA-Ile = complex of jasmonoyl-isoleucine, COI1
  jasmonoyl-isoleucine = (-)-Jasmonoyl-L-isoleucine
Followed by: step 11

Step 11: Ubiquitination and proteosomal degradation of JAZ
Inputs: JAZ
Compartment: cytosol
Positive regulators: COI1 bound to JA-Ile [cytoplasm]

Step 12: Nuclear uptake of JAV1
Reaction: KN540120.1_FG001 [cytosol] -> KN540120.1_FG001 [nucleoplasm]
Followed by: step 13

Step 13: JAV1 binds WRKY
Reaction: KN540120.1_FG001 + WRKY -> JAV1 - WRKY
Compartment: nucleoplasm
Where:
  WRKY = any of KN539478.1_FG004, KN538995.1_FG023, KN539044.1_FG009, KN541348.1_FG002, KN538960.1_FG008, KN541482.1_FG001
  JAV1 - WRKY = complex of KN540120.1_FG001, WRKY

Step 14: Ubiquitination and proteosomal degradation of JAV1
Inputs: KN540120.1_FG001
Compartment: cytosol

Step 15: EIN3/EILI [cytosol] EIN3/EIL1 induced transcription [nucleoplasm]
Reaction: EIN3/EILI [cytosol] -> EIN3/EIL1 induced transcription [nucleoplasm]
Where:
  EIN3/EILI = any of KN539600.1_FG006, KN538686.1_FG084, KN540204.1_FG005

Step 16: Transcription of PDF 2.1 like
Outputs: PDF 2.1 Like
Compartment: nucleoplasm
Positive regulators: ORA59/ERF Like
Where:
  PDF 2.1 Like = any of KN538737.1_FG056, KN538764.1_FG040
  ORA59/ERF Like = any of KN539288.1_FG018, KN538795.1_FG047, KN542792.1_FG001, KN539477.1_FG015

Step 17: ORA59/ERF Like [nucleoplasm] upregulation of ERF [nucleoplasm]
Reaction: ORA59/ERF Like -> upregulation of ERF
Compartment: nucleoplasm
Positive regulators: EIN3/EILI [cytosol]

Members (42): AMDW01040484.1_FG001, AMDW01040699.1_FG001, AMDW01040900.1_FG001, KN538681.1_FG229, KN538683.1_FG112, KN538686.1_FG084, KN538688.1_FG048, KN538689.1_FG022, KN538690.1_FG125, KN538702.1_FG113, KN538725.1_FG108, KN538737.1_FG056, KN538764.1_FG040, KN538795.1_FG047, KN538895.1_FG009, KN538910.1_FG010, KN538933.1_FG012, KN538947.1_FG014, KN538960.1_FG008, KN538973.1_FG004, KN538995.1_FG023, KN539044.1_FG009, KN539047.1_FG010, KN539113.1_FG003, KN539195.1_FG013, KN539288.1_FG018, KN539300.1_FG003, KN539352.1_FG006, KN539359.1_FG009, KN539477.1_FG015, KN539478.1_FG004, KN539600.1_FG006, KN539688.1_FG001, KN539800.1_FG007, KN540055.1_FG001, KN540120.1_FG001, KN540204.1_FG005, KN540225.1_FG004, KN541348.1_FG002, KN541482.1_FG001, KN542792.1_FG001, KN543694.1_FG001

Pathway: Jasmonic acid signaling
Plant Reactome R-OLO-6787011

Part of: Hormone signaling, transport, and metabolism